# RNA biosynthesis > RNA polymerase II-dependent transcription > transcription co-activation > SAGA complex > HAT histone acetyltransferase module

Organism: Beta vulgaris subsp. vulgaris
Source: MapMan bin assignment (MapMan store resource 534)

RNA biosynthesis > RNA polymerase II-dependent transcription > transcription co-activation > SAGA complex > HAT histone acetyltransferase module > component GCN5/ADA4 (1):
- bv5_120220_wckr

RNA biosynthesis > RNA polymerase II-dependent transcription > transcription co-activation > SAGA complex > HAT histone acetyltransferase module > component ADA2 (2):
- bv6_140200_kyoe
- bv8_184600_qgwa

RNA biosynthesis > RNA polymerase II-dependent transcription > transcription co-activation > SAGA complex > HAT histone acetyltransferase module > component ADA3 (2):
bv_008130_mdqd, bv7_176160_wntt

RNA biosynthesis > RNA polymerase II-dependent transcription > transcription co-activation > SAGA complex > HAT histone acetyltransferase module > component SGF29 (1):
- bv_007420_yjcd

Identifier: 15.3.4.3.1
Parent bin: RNA biosynthesis > RNA polymerase II-dependent transcription > transcription co-activation > SAGA complex
Child terms with annotated genes: RNA biosynthesis > RNA polymerase II-dependent transcription > transcription co-activation > SAGA complex > HAT histone acetyltransferase module > component GCN5/ADA4 (1); RNA biosynthesis > RNA polymerase II-dependent transcription > transcription co-activation > SAGA complex > HAT histone acetyltransferase module > component ADA2 (2); RNA biosynthesis > RNA polymerase II-dependent transcription > transcription co-activation > SAGA complex > HAT histone acetyltransferase module > component ADA3 (2); RNA biosynthesis > RNA polymerase II-dependent transcription > transcription co-activation > SAGA complex > HAT histone acetyltransferase module > component SGF29 (1)
